Organism: Oryza alta
Source: MapMan bin assignment (PLAZA 5.0)

Genes assigned to this bin (22):
GWHGAZTO042231, GWHGAZTO089894, GWHGAZTO056737, GWHGAZTO000587, GWHGAZTO077755, GWHGAZTO047217, GWHGAZTO022208, GWHGAZTO096308, GWHGAZTO049732, GWHGAZTO076567, GWHGAZTO073913, GWHGAZTO081033, GWHGAZTO032355, GWHGAZTO023730, GWHGAZTO002427, GWHGAZTO027871, GWHGAZTO026668, GWHGAZTO093933, GWHGAZTO054827, GWHGAZTO031338, GWHGAZTO004397, GWHGAZTO081419

MapMan bin: RNA processing > RNA modification > mRNA methylation > N6-methyladenosine methylation reading > methylation reader (ECT)
Identifier: 16.5.8.2.1
Parent bin: RNA processing > RNA modification > mRNA methylation > N6-methyladenosine methylation reading
